Protein biosynthesis > organelle machinery > plastidial ribosome
Ceratophyllum demersum, MapMan bin assignment (PLAZA 5.0)

Identifier: 17.7.2
Parent bin: Protein biosynthesis > organelle machinery
Child terms with annotated genes: Protein biosynthesis > organelle machinery > plastidial ribosome > large ribosomal subunit proteome (45); Protein biosynthesis > organelle machinery > plastidial ribosome > small ribosomal subunit proteome (21); Protein biosynthesis > organelle machinery > plastidial ribosome > plastidial ribosome-associated proteins (10)

Protein biosynthesis > organelle machinery > plastidial ribosome > large ribosomal subunit proteome (45):
CDE01G0046 CDE02G0854 CDE02G1443 CDE02G1547 CDE02G2235 CDE02G2884 CDE02G3134 CDE02G3841 CDE02G3988 CDE02G4355 CDE04G0407 CDE04G1571 CDE04G2742 CDE04G3178 CDE05G0355 CDE05G0568 CDE05G0971 CDE05G1062 CDE05G1249 CDE05G1458 CDE05G1514 CDE05G1755 CDE05G2121 CDE05G2809 CDE05G3217
CDE06G0798 CDE06G1101 CDE06G1113 CDE06G2541 CDE07G0691 CDE08G0788 CDE08G1023 CDE08G1114 CDE09G1094 CDE10G0106 CDE10G0273 CDE10G0428 CDE10G0897 CDE10G1050 CDE10G1087 CDE11G0022 CDE11G0957 CDE12G0198 CDE12G0417 CDE12G0723

Protein biosynthesis > organelle machinery > plastidial ribosome > small ribosomal subunit proteome (21):
- CDE10G0058
- CDE02G0126
- CDE10G1292
- CDE10G0444
- CDE05G1409
- CDE04G2099
- CDE08G0454
- CDE02G1101
- CDE05G0202
- CDE03G0430
- CDE02G2847
- CDE06G2485
- CDE08G0689
- CDE03G0108
- CDE11G1204
- CDE12G0833
- CDE02G4008
- CDE05G0272
- CDE04G2391
- CDE02G0355
- CDE10G1086

Protein biosynthesis > organelle machinery > plastidial ribosome > plastidial ribosome-associated proteins (10):
CDE01G0237 CDE01G0302 CDE01G0491 CDE02G1560 CDE02G4511 CDE04G2734 CDE05G3242 CDE05G3252 CDE07G2010 CDE08G1556
